Clusters of the STRING functional association network
Organism: Fusobacterium polymorphum

Phosphotransferase system (PTS), and Amino sugar metabolic process: ALM95356.1, ALM93391.1, ALM93392.1, ALM93393.1, ALM93394.1, ALM93395.1, ALM93710.1, nagA, nagB, nanE, ALM94479.1, ALM94785.1, ptsP, ALM94799.1, ALM95148.1, ALM95192.1, ALM95220.1, ALM95261.1, ALM95309.1, pfkB, ALM95311.1
Phosphotransferase system (PTS): ALM93710.1, ALM94479.1, ALM94785.1, ptsP, ALM94799.1, ALM95148.1, ALM95192.1, ALM95220.1, ALM95261.1, ALM95309.1, pfkB, ALM95311.1
Phosphotransferase system: ALM93710.1, ALM94479.1, ALM94785.1, ptsP, ALM94799.1, ALM95220.1
PTS EIIA type-2 domain, and DeoR-type HTH domain: ALM95148.1, ALM95261.1, ALM95309.1, pfkB, ALM95311.1
L-glutamine aminotransferase activity, and Carbohydrate import across plasma membrane: ALM95356.1, ALM93391.1, ALM93392.1, ALM93393.1, ALM93394.1, ALM93395.1
UDP-N-acetylglucosamine metabolic process, and Flavin reductase like domain: glmS, ALM93225.1, ALM93226.1, ALM93946.1, glmM
Starch and sucrose metabolism, and Cof family: ALM93328.1, ALM93601.1, glgA, glgD, glgC, glgB, ALM93656.1, malQ, ALM93658.1, ALM93659.1, ALM93661.1, ALM93662.1, galU
Glucan metabolic process: glgA, glgD, glgC, glgB, ALM93656.1
Mixed, incl. ABC transporter, permease, and Periplasmic binding protein-like I: ALM93985.1, ALM93986.1, mglC, ALM94625.1, ALM94627.1, ALM94628.1, ALM94629.1, ALM94630.1, ALM94631.1, ALM94632.1
ABC transporter, permease, and Protein of unknown function DUF3798: ALM94628.1, ALM94629.1, ALM94630.1, ALM94631.1, ALM94632.1
Mixed, incl. Polysaccharide biosynthetic process, and Galactose metabolic process: ALM93913.1, ALM94084.1, ALM94706.1, ALM94707.1, ALM94708.1, ALM94709.1, ALM94710.1, ALM94711.1, ALM95398.1, ALM95399.1, ALM94712.1, ALM94713.1, ALM94714.1, ALM94715.1, ALM94716.1, ALM94717.1, ALM94718.1, ALM94719.1, ALM94720.1, ALM94721.1, ALM94722.1, ALM94723.1, ALM94724.1, ALM94725.1, ALM94726.1, ALM94727.1, ALM94728.1, ALM94729.1, ALM94730.1, uppP, ALM94734.1, ALM94735.1, pgsA, ALM94738.1, rsmH, ALM94740.1, ALM94741.1, ALM95400.1, ALM94742.1, ALM94743.1, ALM94744.1, ALM94745.1, ligA, ALM94748.1, ALM94918.1, ALM94919.1, ALM94920.1, ALM94921.1, ALM94922.1, ALM94923.1, ALM94924.1, ALM95406.1, ALM95407.1, galK, galT, galE, ALM94928.1
Mixed, incl. Polysaccharide biosynthetic process, and Galactose metabolic process: ALM93913.1, ALM94084.1, ALM94706.1, ALM94707.1, ALM94708.1, ALM94709.1, ALM94710.1, ALM94711.1, ALM95398.1, ALM95399.1, ALM94712.1, ALM94713.1, ALM94714.1, ALM94715.1, ALM94716.1, ALM94717.1, ALM94718.1, ALM94719.1, ALM94720.1, ALM94721.1, ALM94722.1, ALM94723.1, ALM94724.1, ALM94725.1, ALM94726.1, ALM94727.1, ALM94728.1, ALM94729.1, ALM94730.1, uppP, ALM94734.1, ALM94735.1, ALM94918.1, ALM94919.1, ALM94920.1, ALM94921.1, ALM94922.1, ALM94923.1, ALM94924.1, ALM95406.1, ALM95407.1, galK, galT, galE, ALM94928.1
Mixed, incl. Polysaccharide biosynthetic process, and Glycosyl transferase family 2: ALM93913.1, ALM94084.1, ALM94706.1, ALM94707.1, ALM94708.1, ALM94709.1, ALM94710.1, ALM94711.1, ALM95398.1, ALM95399.1, ALM94712.1, ALM94713.1, ALM94714.1, ALM94715.1, ALM94716.1, ALM94717.1, ALM94718.1, ALM94719.1, ALM94720.1, ALM94721.1, ALM94722.1, ALM94723.1, ALM94724.1, ALM94725.1, ALM94726.1, ALM94727.1, ALM94728.1, ALM94729.1, ALM94730.1, uppP, ALM94734.1
Mixed, incl. O-Antigen nucleotide sugar biosynthesis, and Glycosyl transferase family 2: ALM94708.1, ALM94709.1, ALM94710.1, ALM94711.1, ALM95398.1, ALM95399.1, ALM94712.1, ALM94713.1, ALM94714.1, ALM94715.1, ALM94716.1, ALM94717.1, ALM94718.1, ALM94719.1, ALM94720.1, ALM94721.1, ALM94722.1, ALM94723.1, ALM94724.1, ALM94725.1, ALM94726.1, ALM94727.1, ALM94728.1, ALM94729.1, ALM94730.1
Mixed, incl. Glycosyl transferase family 2, and O-Antigen nucleotide sugar biosynthesis: ALM95398.1, ALM95399.1, ALM94712.1, ALM94713.1, ALM94714.1, ALM94715.1, ALM94716.1, ALM94717.1, ALM94718.1, ALM94719.1, ALM94720.1, ALM94721.1, ALM94722.1, ALM94723.1, ALM94724.1, ALM94725.1, ALM94726.1, ALM94727.1
Mixed, incl. Glycosyl transferase family 2, and GtrA-like protein: ALM95398.1, ALM95399.1, ALM94712.1, ALM94713.1, ALM94714.1, ALM94718.1
Mixed, incl. Glycosyl transferase family 2, and ABC-type transporter activity: ALM94722.1, ALM94723.1, ALM94724.1, ALM94725.1, ALM94726.1, ALM94727.1
Polyketide sugar unit biosynthesis: ALM94708.1, ALM94710.1, ALM94711.1, ALM94728.1, ALM94730.1
Mixed, incl. Galactose metabolic process, and Subtilase family: ALM94735.1, ALM94918.1, ALM94919.1, ALM94920.1, ALM94921.1, ALM94922.1, ALM94923.1, ALM94924.1, ALM95406.1, ALM95407.1, galK, galT, galE, ALM94928.1
Mixed, incl. Subtilase family, and CAAX-box protein maturation: ALM94918.1, ALM94919.1, ALM94920.1, ALM94921.1, ALM94922.1, ALM94923.1, ALM94924.1, ALM95406.1
Galactose metabolic process: ALM94735.1, galK, galT, galE, ALM94928.1
Mixed, incl. rRNA base methylation, and RNA-directed DNA polymerase activity: pgsA, ALM94738.1, rsmH, ALM94740.1, ALM94741.1, ALM95400.1, ALM94742.1, ALM94743.1, ALM94744.1, ALM94745.1, ligA, ALM94748.1
rRNA base methylation, and CDP-diacylglycerol-glycerol-3-phosphate 3-phosphatidyltransferase activity: pgsA, ALM94738.1, rsmH, ALM94740.1, ALM94741.1
Mixed, incl. AAA domain, and Base-excision repair: ALM94742.1, ALM94743.1, ALM94744.1, ALM94745.1, ligA, ALM94748.1
Mixed, incl. FAD binding domain, and Magnesium ion transport: ALM94264.1, ALM94266.1, ALM94267.1, ALM95383.1, corA, ALM94485.1, ALM94486.1, ALM94487.1, ALM95391.1, ALM94488.1
Mixed, incl. Magnesium ion transport, and Aminotransferases, class-I, pyridoxal-phosphate-binding site: ALM94264.1, ALM94266.1, ALM94267.1, ALM95383.1, corA
Mixed, incl. FAD binding domain: ALM94485.1, ALM94486.1, ALM94487.1, ALM95391.1, ALM94488.1
Mostly uncharacterized, incl. Coenzyme A biosynthesis, and Sulfatase-modifying factor enzyme 1: coaX, ALM94499.1, ALM94500.1, ALM94501.1, ALM94502.1, ALM94503.1, ALM94504.1, ALM94505.1, ALM94508.1, ALM94509.1, disA, radA, coaD, ALM94513.1, ALM94514.1, ALM94515.1, ALM94522.1, ALM95392.1, ALM94523.1, ALM94524.1, ALM94525.1, ALM94526.1, ALM94527.1, ALM94528.1, ALM94529.1, pnp
Mixed, incl. Coenzyme A biosynthesis, and Sulfatase-modifying factor enzyme 1: coaX, ALM94499.1, ALM94500.1, ALM94501.1, ALM94502.1, ALM94503.1, ALM94504.1, ALM94505.1, ALM94508.1, ALM94509.1, disA, radA, coaD, ALM94513.1, ALM94514.1, ALM94515.1, pnp
Mixed, incl. ELP3/YhcC, and Cyclase activity: ALM94508.1, ALM94509.1, disA, radA, ALM94513.1, ALM94515.1
Sulfatase-modifying factor enzyme 1, and Transmembrane helix: ALM94499.1, ALM94500.1, ALM94501.1, ALM94502.1, ALM94503.1
Mixed, incl. Immunity protein 49, and Hemagglutinin repeat: ALM94524.1, ALM94525.1, ALM94526.1, ALM94527.1, ALM94528.1, ALM94529.1
Mostly uncharacterized, incl. TRAM domain, and Peptidase M23: ALM93115.1, ALM93243.1, miaB, ALM93246.1, ALM93248.1, ALM93249.1, ALM93250.1, upp, ALM93942.1, ALM93943.1, ALM93944.1, ALM93945.1, ALM93948.1, ALM93950.1, ALM94833.1
Mixed, incl. Allosteric enzyme, and Protein ubiquitination: upp, ALM93942.1, ALM93943.1, ALM93944.1, ALM93945.1
Mixed, incl. TRAM domain, and Peptidase M23: miaB, ALM93246.1, ALM93248.1, ALM93249.1, ALM93250.1
Mixed, incl. Potassium ion transport, and GidA associated domain 3: ALM94749.1, ALM94750.1, rsmG, mnmG, ALM94753.1, ALM94754.1, ALM94755.1, ALM94756.1, pcp, ALM94758.1
Potassium ion transport, and GidA associated domain 3: rsmG, mnmG, ALM94753.1, ALM94754.1, ALM94755.1
Mostly uncharacterized, incl. Glutathione metabolism, and DJ-1/PfpI: ALM93267.1, ALM93899.1, ALM93900.1, ALM93901.1, ALM93902.1, ALM93903.1, ALM93904.1, ALM93905.1, ALM93906.1, ALM93907.1, ALM93910.1, ALM93911.1, ALM94098.1, ALM94099.1, ALM94195.1, ALM94335.1, ALM94611.1, ALM94612.1, ALM94613.1, ALM94614.1, ALM94615.1, rpiB, ALM94617.1, ALM94618.1, ALM94619.1, ALM94621.1, ALM95394.1, pepA, ALM94643.1
Mixed, incl. Glutathione metabolism, and L-lysine transport: ALM93899.1, ALM93900.1, ALM93901.1, ALM93902.1, ALM93903.1, ALM93904.1, ALM93906.1, ALM93907.1, ALM93910.1, ALM93911.1, ALM94098.1, ALM94099.1, ALM95394.1, pepA, ALM94643.1
L-lysine transport, and Uracil metabolic process: ALM93899.1, ALM93901.1, ALM93902.1, ALM93903.1, ALM93904.1
